Organism: Pseudomonas mucidolens. Proteins placed by automatic annotation (unreviewed entries).

Sub-pathway: (S)-ureidoglycolate from allantoate (aminidohydrolase route)
Step 1 of 1: allantoicase (EC 3.5.3.4). Genes: alc (SAMN05216202_2897, A0A1H2N2R8)
  allantoate + H2O = (S)-ureidoglycolate + urea [RHEA:11016]

Not placed at a step:
Member: ureidoglycolate lyase (EC 4.3.2.3). Genes: allA (SAMN05216202_2898, A0A1H2N329)
  (S)-ureidoglycolate = urea + glyoxylate [RHEA:11304]

Pathway: (S)-allantoin degradation (nitrogen metabolism) in Pseudomonas mucidolens.
